Organism: Calamus simplicifolius
Source: MapMan bin assignment (PLAZA 5.0)

Genes assigned to this bin (2):
- CALSI_Maker00023690
- CALSI_Maker00028260

MapMan bin: Chromatin organisation > post-translational histone modification > PRC1 bifunctional histone ubiquitination and methylation reader complex > core components > modification writer component RING1
Identifier: 12.3.6.1.2
Parent bin: Chromatin organisation > post-translational histone modification > PRC1 bifunctional histone ubiquitination and methylation reader complex > core components
